Butanoate metabolism in Aspergillus oryzae
Subsystem of panAsp_v2_187_50_1385 (panAsp-GEM), a genome-scale metabolic model of Aspergillus oryzae. It holds 7 reactions and 6 genes.

- 2 pyruvate → CO2 + (S)-2-Acetolactate in the cytoplasm. pyruvate:pyruvate acetaldehydetransferase (decarboxylating); (EC 2.2.1.6), encoded by cluster_6325. Added from OtherAsp via addRxnsAndMets()
- L-glutamate ⇌ CO2 + 4-Aminobutanoate in the cytoplasm. L-glutamate 1-carboxy-lyase (4-aminobutanoate-forming) (EC 4.1.1.15), encoded by cluster_2823. Added from OtherAsp via addRxnsAndMets()
- H2O + NAD(+) + succinate semialdehyde → hydrogen + NADH + succinate in the cytoplasm. succinate-semialdehyde:NAD+ oxidoreductase (EC 1.2.1.16, 1.2.1.24), encoded by cluster_11654. Added from OtherAsp via addRxnsAndMets()
- H2O + succinate semialdehyde + NADP(+) → hydrogen + NADPH + succinate in the cytoplasm. succinate-semialdehyde:NADP+ oxidoreductase (EC 1.2.1.16, 1.2.1.79), encoded by cluster_11654. Added from OtherAsp via addRxnsAndMets()
- (S)-3-hydroxy-3-methylglutaryl-CoA ⇌ acetyl-CoA + acetoacetate in the cytoplasm. (S)-3-hydroxy-3-methylglutaryl-CoA acetoacetate-lyase (acetyl-CoA-forming) (EC 4.1.3.4), encoded by cluster_6525. Added from OtherAsp via addRxnsAndMets()
- crotonoyl-CoA + FADH2 → FAD + butyryl-CoA in the peroxisome. butanoyl-CoA:electron-transfer flavoprotein 2,3-oxidoreductase (EC 1.3.3.6, 1.3.8.1, 1.3.8.7, 1.3.99.-), encoded by cluster_9603. Added from OtherAsp via addRxnsAndMets()
- ATP + CoA + acetoacetate ⇌ diphosphate + acetoacetyl-CoA + AMP in the peroxisome. Acetoacetate:CoA ligase (AMP-forming) (EC 6.2.1.16), encoded by cluster_10493. Added from OtherAsp via addRxnsAndMets()

Genes: cluster_6325, cluster_2823, cluster_11654, cluster_6525, cluster_9603, cluster_10493